L-valine biosynthesis in Chitinophaga eiseniae

Class: Amino-acid biosynthesis. Proteins placed by automatic annotation (unreviewed entries).

Sub-pathway: L-valine from pyruvate
Step 1 of 4: acetolactate synthase (EC 2.2.1.6). Genes: SAMN04488128_101596 (A0A1T4LDQ5), SAMN04488128_101597 (A0A1T4LDU8), ilvB (HGH91_24110, A0A847SPB1), ilvN (HGH91_24105, A0A847SWX4)
  2 pyruvate + H(+) = (2S)-2-acetolactate + CO2 [RHEA:25249]
Step 3 of 4: dihydroxy-acid dehydratase (EC 4.2.1.9). Genes: ilvD (SAMN04488128_101595, A0A1T4LDE6), ilvD (HGH91_24115, A0A847SND7)
  (2R,3R)-2,3-dihydroxy-3-methylpentanoate = (S)-3-methyl-2-oxopentanoate + H2O [RHEA:27694]
  (2R)-2,3-dihydroxy-3-methylbutanoate = 3-methyl-2-oxobutanoate + H2O [RHEA:24809]
Step 4 of 4: branched-chain-amino-acid transaminase (EC 2.6.1.42). Genes: SAMN04488128_101250 (A0A1T4KQJ7)
  L-leucine + 2-oxoglutarate = 4-methyl-2-oxopentanoate + L-glutamate [RHEA:18321]
  L-isoleucine + 2-oxoglutarate = (S)-3-methyl-2-oxopentanoate + L-glutamate [RHEA:24801]
  L-valine + 2-oxoglutarate = 3-methyl-2-oxobutanoate + L-glutamate [RHEA:24813]
Step 4 of 4: branched-chain-amino-acid transaminase (EC 2.6.1.42). Genes: ilvE (SAMN04488128_101594, A0A1T4LDK8), HGH91_24270 (A0A847SNG3)
  L-leucine + 2-oxoglutarate = 4-methyl-2-oxopentanoate + L-glutamate [RHEA:18321]
  L-valine + 2-oxoglutarate = 3-methyl-2-oxobutanoate + L-glutamate [RHEA:24813]
  L-isoleucine + 2-oxoglutarate = (S)-3-methyl-2-oxopentanoate + L-glutamate [RHEA:24801]
Step 4 of 4: branched-chain-amino-acid transaminase (EC 2.6.1.42). Genes: ilvE (HGH91_24120, A0A847SQH8)
  L-isoleucine + 2-oxoglutarate = (S)-3-methyl-2-oxopentanoate + L-glutamate [RHEA:24801]
  L-leucine + 2-oxoglutarate = 4-methyl-2-oxopentanoate + L-glutamate [RHEA:18321]
  L-valine + 2-oxoglutarate = 3-methyl-2-oxobutanoate + L-glutamate [RHEA:24813]

Not placed at a step:
Other members. Genes: SAMN04488128_101598 (A0A1T4LEA5), ilvC (HGH91_24100, A0A847SIN7)
